Organism: Solanum tuberosum
Source: MapMan bin assignment (PLAZA 5.0)

Class-I activities (13):
LOC102582475 LOC102583352 LOC102584539 LOC102587267 LOC102587819 LOC102590970 LOC102602535 LOC102605249 LOC102605718 LOC102606021 PGSC0003DMG400026529 PGSC0003DMG400038331 PGSC0003DMG400043199

Class-II (2):
LOC102605249, LOC102603454

Class-III (1):
- LOC102595280 (histone deacetylase 2)

MapMan bin: Chromatin organisation > post-translational histone modification > histone deacetylation > HD1 histone deacetylase family
Identifier: 12.3.2.1
Parent bin: Chromatin organisation > post-translational histone modification > histone deacetylation
Child terms with annotated genes: Chromatin organisation > post-translational histone modification > histone deacetylation > HD1 histone deacetylase family > class-I histone deacetylase activities (13); Chromatin organisation > post-translational histone modification > histone deacetylation > HD1 histone deacetylase family > class-II histone deacetylase (2); Chromatin organisation > post-translational histone modification > histone deacetylation > HD1 histone deacetylase family > class-III histone deacetylase (1)
